Protein pupylation in Amycolatopsis methanolica 239

Class: Protein modification. Proteins placed by automatic annotation (unreviewed entries).

Other members. Genes: pafA (AMETH_3535, A0A076N177)
